Coenzyme F0 biosynthesis in Natranaeroarchaeum sulfidigenes

Class: Cofactor biosynthesis. Proteins placed by automatic annotation (unreviewed entries).

Member: 7,8-didemethyl-8-hydroxy-5-deazariboflavin synthase (EC 4.3.1.32). Genes: thiH (AArcS_2530, A0A897N042)
  5-amino-5-(4-hydroxybenzyl)-6-(D-ribitylimino)-5,6-dihydrouracil + S-adenosyl-L-methionine = 7,8-didemethyl-8-hydroxy-5-deazariboflavin + 5'-deoxyadenosine + L-methionine + NH4(+) + H(+) [RHEA:55204]
